Alternate Carbon Metabolism in Sanguibacter keddieii DSM 10542
Subsystem of EMBL GEMs Sanguibacter keddieii DSM 10542, a genome-scale metabolic model of Sanguibacter keddieii DSM 10542. It holds 85 reactions and 86 genes.
The model file names no subsystems; reactions are grouped by the subsystem or pathway that their identifiers have in BiGG, VMH, KEGG or MetaCyc, so a group may be only a fragment of its pathway.

1. 2hh24dd hydratase (2HH24DDH1)
   H2O + 2-Hydroxyhepta-2-4-dienedioate -> 2,4-Dihydroxyhept-2-enedioate  (cytosol)
   Genes: WP_012866519.1

2. 2,4-dihydroxyhept-2-ene-1,7-dioic acid aldolase (DHEDAA), EC 4.1.2.52
   2,4-Dihydroxyhept-2-enedioate -> Pyruvate + Succinic semialdehyde  (cytosol)

3. Methylisocitrate lyase (MCITL2), EC 4.1.3.30
   Methylisocitrate <-> Pyruvate + Succinate  (cytosol)
   Genes: WP_012865086.1

4. 5-dehydro-D-gluconate reductase (5DGLCNR), EC 1.1.1.69
   5-Dehydro-D-gluconate + H+ + NADPH <-> D-Gluconate + NADP+  (cytosol)
   Genes: WP_012868105.1 or WP_012868488.1

5. Gluconokinase (GNK), EC 2.7.1.12
   ATP + D-Gluconate -> 6-Phospho-D-gluconate + ADP + H+  (cytosol)
   Genes: WP_042438540.1

6. Aldehyde dehydrogenase (propanal, NADP) (ALDD3y)
   H2O + NADP+ + Propanal -> 2 H+ + NADPH + Propionate (n-C3:0)  (cytosol)
   Genes: WP_012866350.1

7. Acetate-CoA ligase (ADP-forming) (ACCOAL), EC 6.2.1.13
   ATP + CoA + Propionate (n-C3:0) -> ADP + Phosphate + Propanoyl-CoA  (cytosol)
   Genes: WP_012868614.1

8. 2-methylcitrate synthase (MCITS), EC 2.3.3.5
   H2O + Oxaloacetate + Propanoyl-CoA -> 2-Methylcitrate + CoA + H+  (cytosol)

9. Pyruvate synthase (POR3b)
   2-Oxobutanoate + CoA + Ferredoxin (oxidized form 4:2) <-> CO2 + H+ + Propanoyl-CoA + Ferredoxin (reduced form 4:2)  (cytosol)

10. Butyraldehyde:ferredoxin oxidoreductase (BUTAFDOR)
   Butanal + H2O + Ferredoxin (oxidized form 4:2) <-> Butyrate (n-C4:0) + 3 H+ + Ferredoxin (reduced form 4:2)  (cytosol)

11. Phosphate acetyltransferase (PTA2), EC 2.3.1.8
   Phosphate + Propanoyl-CoA -> CoA + Propanoyl phosphate  (cytosol)

12. Propionate kinase (PPAKr), EC 2.7.2.15
   ADP + Propanoyl phosphate <-> ATP + Propionate (n-C3:0)  (cytosol)
   Genes: WP_012867822.1

13. N-acetyl-D-mannosamine kinase (AMANK), EC 2.7.1.60
   N-Acetyl-D-mannosamine + ATP -> N-Acetyl-D-mannosamine 6-phosphate + ADP + H+  (cytosol)
   Genes: WP_012865647.1

14. N-acetylmannosamine 6-phosphate epimerase (AMANAPEr), EC 5.1.3.9
   N-Acetyl-D-mannosamine 6-phosphate <-> N-Acetyl-D-glucosamine 6-phosphate  (cytosol)

15. N-acetylglucosamine-6-phosphate deacetylase (AGDC), EC 3.5.1.25
   N-Acetyl-D-glucosamine 6-phosphate + H2O -> Acetate + D-Glucosamine 6-phosphate  (cytosol)
   Genes: WP_012865106.1

16. Glucosamine-6-phosphate deaminase (G6PDA), EC 3.5.99.6
   D-Glucosamine 6-phosphate + H2O -> D-Fructose 6-phosphate + Ammonium  (cytosol)
   Genes: WP_012865109.1

17. D-fructose 6-phosphate phosphatase (F6PP)
   D-Fructose 6-phosphate + H2O -> D-Fructose + Phosphate  (cytosol)
   Genes: WP_012865214.1

18. Hexokinase (D-fructose:ATP) (HEX7), EC 2.7.1.4
   ATP + D-Fructose -> ADP + D-Fructose 6-phosphate + H+  (cytosol)
   Genes: WP_012865110.1 or WP_012867618.1

19. Mannose-6-phosphate isomerase (MAN6PI), EC 5.3.1.8
   D-Mannose 6-phosphate <-> D-Fructose 6-phosphate  (cytosol)
   Genes: WP_012867552.1 or WP_012868047.1

20. Xylose isomerase (XYLI2), EC 5.3.1.5
   D-Glucose <-> D-Fructose  (cytosol)
   Genes: WP_012865648.1

21. L-fucose isomerase (ARABDI), EC 5.3.1.3
   D Arabinose <-> D-Ribulose  (cytosol)

22. L-arabinose isomerase (ARAI), EC 5.3.1.4
   L-Arabinose <-> L-Ribulose  (cytosol)
   Genes: WP_012865722.1

23. L-ribulokinase (L-ribulose) (RBK_L1), EC 2.7.1.16
   ATP + L-Ribulose -> ADP + H+ + L-Ribulose 5-phosphate  (cytosol)
   Genes: WP_012865720.1

24. L-ribulose-phosphate 4-epimerase (RBP4E), EC 5.1.3.4
   L-Ribulose 5-phosphate <-> D-Xylulose 5-phosphate  (cytosol)
   Genes: WP_012865721.1

25. Arginine deiminase (ARGDr), EC 3.5.3.6
   L-Arginine + H2O -> L-Citrulline + Ammonium  (cytosol)
   Genes: WP_012868036.1

26. 3,5-cyclic-nucleotide phosphodiesterase (CDGUNPD)
   H2O + Cyclic diguanosine monophosphate -> H+ + 5-Phosphoguanylyl(3->5)guanosine  (cytosol)
   Genes: WP_012866368.1 or WP_012868101.1 or WP_012868113.1

27. Fructose-1-phosphate kinase (FRUK), EC 2.7.1.56
   ATP + D-Fructose 1-phosphate -> ADP + D-Fructose 1,6-bisphosphate + H+  (cytosol)
   Genes: WP_012865235.1 or WP_012867832.1

28. Galactarate dehydratase (GALCTD), EC 4.2.1.42
   D-Galactarate -> 5-Dehydro-4-deoxy-D-glucarate + H2O  (cytosol)
   Genes: WP_012865556.1

29. 5-dehydro-4-deoxyglucarate aldolase (GLCRAL), EC 4.1.2.20
   5-Dehydro-4-deoxy-D-glucarate -> 2-Hydroxy-3-oxopropanoate + Pyruvate  (cytosol)

30. Tartronate semialdehyde reductase (TRSARr), EC 1.1.1.60
   2-Hydroxy-3-oxopropanoate + H+ + NADH <-> (R)-Glycerate + NAD+  (cytosol)

31. A-galactosidase (melibiose) (GALS3), EC 3.2.1.22
   H2O + Melibiose -> D-Galactose + D-Glucose  (cytosol)
   Genes: WP_012865225.1 or WP_012865231.1 or WP_012866398.1 or WP_012868253.1 or WP_081447876.1

32. Galactokinase (GALKr), EC 2.7.1.6
   ATP + D-Galactose <-> ADP + Alpha-D-Galactose 1-phosphate + H+  (cytosol)
   Genes: WP_012868251.1

33. UDPglucose--hexose-1-phosphate uridylyltransferase (UGLT), EC 2.7.7.12
   Alpha-D-Galactose 1-phosphate + UDPglucose <-> D-Glucose 1-phosphate + UDPgalactose  (cytosol)
   Genes: WP_012868252.1

34. Phosphoglucomutase (PGMT), EC 5.4.2.5
   D-Glucose 1-phosphate <-> D-Glucose 6-phosphate  (cytosol)
   Genes: WP_012865193.1 or WP_012867085.1 or WP_042439374.1

35. Alpha,alpha-trehalose-phosphate synthase (UDP-forming) (TRE6PS), EC 2.4.1.15
   D-Glucose 6-phosphate + UDPglucose -> H+ + Alpha,alpha'-Trehalose 6-phosphate + UDP  (cytosol)
   Genes: WP_012868134.1

36. Trehalose-6-phosphate hydrolase (TRE6PH), EC 3.2.1.93
   H2O + Alpha,alpha'-Trehalose 6-phosphate -> D-Glucose 6-phosphate + D-Glucose  (cytosol)
   Genes: WP_012866052.1 or WP_012868116.1

37. Trehalose-phosphatase (TRE6PP), EC 3.1.3.12
   H2O + Alpha,alpha'-Trehalose 6-phosphate -> Phosphate + Trehalose  (cytosol)
   Genes: WP_012865254.1 and WP_042439470.1

38. Maltose trehalose isomerase (MTI), EC 5.4.99.16
   Trehalose <-> Maltose  (cytosol)
   Genes: WP_012866050.1 or WP_012866051.1

39. Amylomaltase (maltotriose) (AMALT1), EC 2.4.1.25
   Maltose + Maltotriose -> D-Glucose + Maltotetraose  (cytosol)
   Genes: WP_012867440.1

40. Amylomaltase (maltotetraose) (AMALT2), EC 2.4.1.25
   Maltose + Maltotetraose -> D-Glucose + Maltopentaose  (cytosol)
   Genes: WP_012867440.1

41. Amylomaltase (maltopentaose) (AMALT3), EC 2.4.1.25
   Maltose + Maltopentaose -> D-Glucose + Maltohexaose  (cytosol)
   Genes: WP_012867440.1

42. Amylomaltase (maltohexaose) (AMALT4), EC 2.4.1.25
   Maltose + Maltohexaose -> D-Glucose + Maltoheptaose  (cytosol)
   Genes: WP_012867440.1

43. Maltodextrin glucosidase (maltoheptaose) (MLTG5), EC 3.2.1.20
   H2O + Maltoheptaose -> D-Glucose + Maltohexaose  (cytosol)
   Genes: WP_012866398.1 or WP_012868116.1 or WP_081447876.1

44. Maltodextrin glucosidase (maltohexaose) (MLTG4), EC 3.2.1.20
   H2O + Maltohexaose -> D-Glucose + Maltopentaose  (cytosol)
   Genes: WP_012866398.1 or WP_012868116.1 or WP_081447876.1

45. Maltodextrin glucosidase (maltopentaose) (MLTG3), EC 3.2.1.74
   H2O + Maltopentaose -> D-Glucose + Maltotetraose  (cytosol)
   Genes: WP_012866398.1 or WP_012868116.1 or WP_081447876.1

46. Maltodextrin glucosidase (maltotetraose) (MLTG2)
   H2O + Maltotetraose -> D-Glucose + Maltotriose  (cytosol)
   Genes: WP_012866398.1 or WP_012867436.1 or WP_012868116.1 or WP_081447876.1

47. Maltodextrin glucosidase (maltotriose) (MLTG1), EC 3.2.1.20
   H2O + Maltotriose -> D-Glucose + Maltose  (cytosol)
   Genes: WP_012866398.1 or WP_012867436.1 or WP_012868116.1 or WP_081447876.1

48. UDPglucose 4-epimerase (UDPG4E), EC 5.1.3.2
   UDPglucose <-> UDPgalactose  (cytosol)
   Genes: WP_012866606.1 or WP_012867705.1 or WP_012868643.1 or WP_042438159.1

49. Glucuronate isomerase (D-glucuronate) (GUI1), EC 5.3.1.12
   D-Glucuronate <-> D-Fructuronate  (cytosol)
   Genes: WP_081447895.1

50. Mannonate oxidoreductase (MANAO), EC 1.1.1.57
   D-Mannonate + NAD+ <-> D-Fructuronate + H+ + NADH  (cytosol)
   Genes: WP_012865562.1

51. Glucuronate isomerase (D-galacturonate) (GUI2), EC 5.3.1.12
   D-Galacturonate <-> D-Tagaturonate  (cytosol)
   Genes: WP_081447895.1

52. L-idonate 5-dehydrogenase (IDOND), EC 1.1.1.366
   5-Dehydro-D-gluconate + H+ + NADH <-> L-Idonate + NAD+  (cytosol)
   Genes: WP_012865278.1

53. L-indonate 5-dehydrogenase (NADP) (IDOND2), EC 1.1.1.264
   5-Dehydro-D-gluconate + H+ + NADPH -> L-Idonate + NADP+  (cytosol)
   Genes: WP_012865278.1

54. Ketoinositol reductase (INOSR)
   Myo-Inositol + NADP+ <-> H+ + NADPH + 2-Inosose  (cytosol)
   Genes: WP_012865607.1 or WP_012866071.1

55. B-galactosidase (LACZ), EC 3.2.1.23
   H2O + Lactose -> D-Galactose + D-Glucose  (cytosol)
   Genes: WP_012865410.1 or WP_012866030.1 or WP_012866437.1 or WP_012868211.1 or WP_012868283.1

56. B-galactosidase (LACZpp), EC 3.2.1.23
   H2O + Lactose -> D-Galactose + D-Glucose  (periplasm)
   Genes: WP_012865264.1 or WP_012865410.1

57. Malate decarboxylating oxidoreductase (decarboxylating) (MALDDH), EC 1.1.1.83
   D-Malate + NAD+ -> CO2 + NADH + Pyruvate  (cytosol)

58. D-mannonate hydrolyase (MNNH), EC 4.2.1.8
   D-Mannonate -> 2-Dehydro-3-deoxy-D-gluconate + H2O  (cytosol)
   Genes: WP_012868381.1

59. 2-dehydro-3-deoxygluconokinase (DDGLK), EC 2.7.1.45
   2-Dehydro-3-deoxy-D-gluconate + ATP -> 2-Dehydro-3-deoxy-D-gluconate 6-phosphate + ADP + H+  (cytosol)
   Genes: WP_012867691.1

60. 2-Oxobutanoate formate lyase (OBTFL), EC 2.3.1.54
   2-Oxobutanoate + CoA -> Formate + Propanoyl-CoA  (cytosol)
   Genes: WP_012866637.1 or (WP_012866637.1 and WP_012866638.1)

61. Phenylacetate-CoA ligase (PACCOAL), EC 6.2.1.30
   ATP + CoA + Phenylacetic acid -> AMP + Phenylacetyl-CoA + Diphosphate  (cytosol)
   Genes: WP_012868197.1

62. Phosphoglycolate phosphatase (PGLYCP), EC 3.1.3.18
   2-Phosphoglycolate + H2O -> Glycolate + Phosphate  (cytosol)
   Genes: WP_012866804.1 or WP_012868515.1

63. Phosphomannomutase (PMANM), EC 5.4.2.8
   D-Mannose 1-phosphate <-> D-Mannose 6-phosphate  (cytosol)
   Genes: WP_012865931.1 or WP_012867532.1 or WP_042439374.1

64. Mannose 6-phosphate phosphatase (MN6PP)
   H2O + D-Mannose 6-phosphate -> D-Mannose + Phosphate  (cytosol)
   Genes: WP_012865214.1 or WP_012867205.1

65. Hexokinase (D-mannose:ATP) (HEX4), EC 2.7.1.7
   ATP + D-Mannose -> ADP + H+ + D-Mannose 6-phosphate  (cytosol)
   Genes: WP_012865110.1

66. Phosphopentomutase 2 (deoxyribose) (PPM2), EC 5.4.2.7
   2-Deoxy-D-ribose 1-phosphate <-> 2-Deoxy-D-ribose 5-phosphate  (cytosol)

67. Deoxyribose-phosphate aldolase (DRPA), EC 4.1.2.4
   2-Deoxy-D-ribose 5-phosphate -> Acetaldehyde + Glyceraldehyde 3-phosphate  (cytosol)
   Genes: WP_012867539.1

68. Aldehyde dehydrogenase (acetaldehyde, NAD) (ALDD2x), EC 1.2.1.5
   Acetaldehyde + H2O + NAD+ -> Acetate + 2 H+ + NADH  (cytosol)
   Genes: WP_012866350.1

69. Aldehyde dehydrogenase (acetaldehyde, NADP) (ALDD2y), EC 1.2.1.5
   Acetaldehyde + H2O + NADP+ -> Acetate + 2 H+ + NADPH  (cytosol)
   Genes: WP_012866350.1

70. L-rhamnose isomerase (RMI), EC 5.3.1.14
   L-Rhamnose <-> L-Rhamnulose  (cytosol)
   Genes: WP_012865610.1

71. Rhamnulokinase (RMK), EC 2.7.1.5
   ATP + L-Rhamnulose -> ADP + H+ + L-Rhamnulose 1-phosphate  (cytosol)
   Genes: WP_012865612.1

72. Rhamnulose-1-phosphate aldolase (RMPA), EC 4.1.2.19
   L-Rhamnulose 1-phosphate <-> Dihydroxyacetone phosphate + L-Lactaldehyde  (cytosol)

73. Alkaline phosphatase (ALKP), EC 3.1.3.2
   Dihydroxyacetone phosphate + H2O -> Dihydroxyacetone + Phosphate  (cytosol)
   Genes: WP_012865392.1

74. Dihydroxyacetone phosphotransferase (DHAPT), EC 2.7.1.121
   Dihydroxyacetone + Phosphoenolpyruvate -> Dihydroxyacetone phosphate + Pyruvate  (cytosol)
   Genes: WP_012867371.1 and WP_012867373.1 and WP_012867828.1 and WP_012867829.1 and WP_042439137.1

75. Lactaldehyde dehydrogenase (LCADi), EC 1.2.1.22
   H2O + L-Lactaldehyde + NAD+ -> 2 H+ + L-Lactate + NADH  (cytosol)
   Genes: WP_012866350.1

76. Sucrose hydrolyzing enzyme (SUCR), EC 3.2.1.48
   H2O + Sucrose -> D-Fructose + D-Glucose  (cytosol)
   Genes: WP_012868116.1

77. UDP-N-acetyl-D-glucosamine pyrophosphohydrolase (periplasm) (UACGAMPpp), EC 3.6.1.45
   H2O + UDP-N-acetyl-D-glucosamine -> N-Acetyl-D-glucosamine 1-phosphate + 2 H+ + UMP  (periplasm)
   Genes: WP_012868316.1

78. N-acetyl-D-glucosamine 1-phosphatase (periplasm) (ACGAM1PPpp), EC 3.1.3.10
   N-Acetyl-D-glucosamine 1-phosphate + H2O -> N-Acetyl-D-glucosamine + Phosphate  (periplasm)

79. Xylose isomerase (XYLI1), EC 5.3.1.5
   D-Xylose <-> D-Xylulose  (cytosol)
   Genes: WP_012865648.1

80. Xylulokinase (XYLK), EC 2.7.1.17
   ATP + D-Xylulose -> ADP + H+ + D-Xylulose 5-phosphate  (cytosol)
   Genes: WP_012865649.1

81. Glycerol-3-phosphatase (G3PT), EC 3.1.3.21
   Glycerol 3-phosphate + H2O -> Glycerol + Phosphate  (cytosol)
   Genes: WP_012865214.1 or WP_012868223.1

82. Glycerol dehydrogenase (GLYCDx), EC 1.1.1.6
   Glycerol + NAD+ -> Dihydroxyacetone + H+ + NADH  (cytosol)
   Genes: WP_012865071.1

83. Glycerol kinase (GLYK), EC 2.7.1.30
   ATP + Glycerol -> ADP + Glycerol 3-phosphate + H+  (cytosol)
   Genes: WP_012865709.1

84. Ribose 5-phosphate phosphatase (R5PP)
   H2O + Alpha-D-Ribose 5-phosphate -> Phosphate + D-Ribose  (cytosol)
   Genes: WP_012865214.1

85. Ribokinase (RBK), EC 2.7.1.15
   ATP + D-Ribose -> ADP + H+ + Alpha-D-Ribose 5-phosphate  (cytosol)
   Genes: WP_012865150.1